Organism: Neisseria weixii. Proteins placed by automatic annotation (unreviewed entries).

Sub-pathway: glutathione from L-cysteine and L-glutamate
Step 1 of 2: glutamate--cysteine ligase (EC 6.3.2.2). Genes: gshA (EGK74_12795, A0A3N4MJC0)
  L-cysteine + L-glutamate + ATP = gamma-L-glutamyl-L-cysteine + ADP + phosphate + H(+) [RHEA:13285]
Step 2 of 2: glutathione synthase (EC 6.3.2.3). Genes: gshB (EGK74_08875, A0A3N4MQU4)
  gamma-L-glutamyl-L-cysteine + glycine + ATP = glutathione + ADP + phosphate + H(+) [RHEA:13557]

Pathway: glutathione biosynthesis (sulfur metabolism) in Neisseria weixii.
